Organism: Trinickia symbiotica. Proteins placed by automatic annotation (unreviewed entries).

Sub-pathway: D-ribose 5-phosphate from D-ribulose 5-phosphate (non-oxidative stage)
Step 1 of 1: ribose-5-phosphate isomerase (EC 5.3.1.6). Genes: rpiA (C0Z20_29075, A0A2N7WN57)
  aldehydo-D-ribose 5-phosphate = D-ribulose 5-phosphate [RHEA:14657]

Sub-pathway: D-glyceraldehyde 3-phosphate and beta-D-fructose 6-phosphate from D-ribose 5-phosphate and D-xylulose 5-phosphate (non-oxidative stage)
Step 2 of 3: transaldolase (EC 2.2.1.2). Genes: tal (C0Z20_14350, A0A2N7X321)
  D-sedoheptulose 7-phosphate + D-glyceraldehyde 3-phosphate = D-erythrose 4-phosphate + beta-D-fructose 6-phosphate [RHEA:17053]

Sub-pathway: D-ribulose 5-phosphate from D-glucose 6-phosphate (oxidative stage)
Step 1 of 3: glucose-6-phosphate dehydrogenase (NADP(+)) (EC 1.1.1.49); glucose-6-phosphate dehydrogenase [NAD(P)(+)] (EC 1.1.1.363). Genes: zwf (C0Z20_10110, A0A2N7X5M4), zwf (C0Z20_05340, A0A2N7X9G9)
  D-glucose 6-phosphate + NADP(+) = 6-phospho-D-glucono-1,5-lactone + NADPH + H(+) [RHEA:15841]
Step 2 of 3: 6-phosphogluconolactonase (EC 3.1.1.31). Genes: pgl (C0Z20_10105, A0A2N7X5K8)
  6-phospho-D-glucono-1,5-lactone + H2O = 6-phospho-D-gluconate + H(+) [RHEA:12556]
Step 3 of 3: phosphogluconate dehydrogenase (NADP(+)-dependent, decarboxylating) (EC 1.1.1.44). Genes: C0Z20_02560 (A0A2N7XAF8)
  6-phospho-D-gluconate + NADP(+) = D-ribulose 5-phosphate + CO2 + NADPH [RHEA:10116]

Pathway: pentose phosphate pathway (carbohydrate degradation) in Trinickia symbiotica.
